Cytokine-cytokine receptor interaction - Propithecus coquereli (Coquerel's sifaka)
KEGG pathway pcoq04060
Organism: Propithecus coquereli (Coquerel's sifaka) (Eukaryotes > Animals > Mammals > Primates)
Derived from the reference map by orthology, which does not show that the pathway is active here.
Class: Environmental Information Processing > Signaling molecules and interaction

Cytokines are soluble extracellular proteins or glycoproteins that are crucial intercellular regulators and mobilizers of cells engaged in innate as well as adaptive inflammatory host defenses, cell growth, differentiation, cell death, angiogenesis, and development and repair processes aimed at the restoration of homeostasis. Cytokines are released by various cells in the body, usually in response to an activating stimulus, and they induce responses through binding to specific receptors on the cell surface of target cells. Cytokines can be grouped by structure into different families and their receptors can likewise be grouped.

Interactions and regulation (reference wiring, genes placed by orthology)
- IL6 activates the complex of IL6ST + IL6R.
- 105827001 [IFNA] activates the complex of IFNAR2 + IFNAR1.
- TNF activates TNFRSF1A and TNFRSF1B.
- CCL1 activates CCR8 and ACKR4.
- CCL25 activates CCR9 and ACKR4.
- CCL19 activates ACKR4 and CCR7.
- CCL21 activates ACKR4 and CCR7.
- 105813852 [CCL3]/105813862 [CCL3] activates CCR5.
- CCL4 activates CCR5.
- 105822828 [CXCL5_6] activates CXCR1 and CXCR2/105808775 [CXCR2]/105808778 [CXCR2].
- CXCL8 activates CXCR1 and CXCR2/105808775 [CXCR2]/105808778 [CXCR2].
- IL2 activates the complex of IL2RG + IL2RB + IL2RA and the complex of IL2RG + IL2RB.
- IL4 activates the complex of IL4R + IL2RG.
- IL7 activates the complex of IL7R + IL2RG.
- IL11 activates the complex of IL11RA + IL6ST.
- IL12A/IL12B activates the complex of IL12RB2 + IL12RB1.
- IL23A activates the complex of IL12RB1 + IL23R.
- IFNB1 activates the complex of IFNAR2 + IFNAR1.
- IFNW1/105827007 [IFNW] activates the complex of IFNAR2 + IFNAR1.
- IFNK activates the complex of IFNAR2 + IFNAR1.
- IFNE activates the complex of IFNAR2 + IFNAR1.
- IFNG activates the complex of IFNGR2 + IFNGR1.
- LTA activates TNFRSF1A, TNFRSF1B, LTBR and TNFRSF14.
- LTB activates LTBR.
- TNFSF14 activates LTBR, TNFRSF14 and TNFRSF6B.
- FASLG activates TNFRSF6B and FAS.
- TGFB1 is linked to the complex of TGFBR1 + TGFBR2 (relation type not given).
- TGFB2 is linked to the complex of TGFBR1 + TGFBR2 (relation type not given).
- TGFB3 is linked to the complex of TGFBR1 + TGFBR2 and the complex of ACVRL1 + TGFBR2 (relation type not given).
- GDF15 is linked to TGFBR2 (relation type not given).
- BMP2 activates the complex of BMPR1A + ACVR2A, the complex of BMPR1A + ACVR2B, the complex of BMPR1A + BMPR2, the complex of ACVR2A + BMPR1B, the complex of BMPR1B + ACVR2B and the complex of BMPR2 + BMPR1B.
- BMP4 activates the complex of BMPR1A + ACVR2A, the complex of BMPR1A + ACVR2B, the complex of BMPR1A + BMPR2, the complex of ACVR2A + BMPR1B, the complex of BMPR1B + ACVR2B and the complex of BMPR2 + BMPR1B.
- GDF5 activates the complex of BMPR1A + ACVR2A, the complex of BMPR1A + ACVR2B, the complex of BMPR1A + BMPR2, the complex of ACVR2A + BMPR1B, the complex of BMPR1B + ACVR2B and the complex of BMPR2 + BMPR1B.
- GDF6 activates the complex of BMPR1A + ACVR2A, the complex of BMPR1A + ACVR2B, the complex of BMPR1A + BMPR2, the complex of ACVR2A + BMPR1B, the complex of BMPR1B + ACVR2B and the complex of BMPR2 + BMPR1B.
- CCL17 activates CCR4.
- CCL22 activates CCR4.
- CCL5 activates CCR4, CCR5, CCR3 and CCR1.
- PPBP activates CXCR2/105808775 [CXCR2]/105808778 [CXCR2].
- 105822815 [PF4] activates CXCR3.
- CXCL9 activates CXCR3.
- CXCL10 activates CXCR3.
- CXCL11 activates CXCR3.
- IL9 activates the complex of IL9R + IL2RG.
- IL21 activates the complex of IL21R + IL2RG.
- IL27/EBI3 activates the complex of IL27RA + IL6ST.
- IL31 activates the complex of IL31RA + OSMR.
- IL1A activates the complex of IL1RAP + IL1R1 and IL1R2.
- IL1B activates the complex of IL1RAP + IL1R1 and IL1R2.
- IL1RN activates IL1R2.
- IL1RN inhibits the complex of IL1RAP + IL1R1.
- IL36RN activates the complex of IL1RAP + IL36R.
- TNFSF15 activates TNFRSF6B and TNFRSF25.
- TNFSF10 activates 105825241 [TNFRSF10A_B]/105826925 [TNFRSF10A_B]/105807185 [TNFRSF10A_B].
- GDF2 is linked to the complex of ACVRL1 + ACVR2A and the complex of ACVRL1 + BMPR2 (relation type not given).
- BMP10 is linked to the complex of ACVRL1 + ACVR2A and the complex of ACVRL1 + BMPR2 (relation type not given).
- INHA is linked to ACVR2A and ACVR2B (relation type not given).
- BMP3 is linked to ACVR2B (relation type not given).
- GDF7 activates the complex of BMPR1A + ACVR2A, the complex of BMPR1A + ACVR2B, the complex of BMPR1A + BMPR2, the complex of ACVR2A + BMPR1B, the complex of BMPR1B + ACVR2B and the complex of BMPR2 + BMPR1B.
- BMP15 activates the complex of BMPR2 + BMPR1B.
- 105813852 [CCL3]/105813862 [CCL3] activates CCR1.
- CCL8 activates CCR5, ACKR4, CCR2 and CCR1.
- CCL14 activates CCR1.
- CXCL13 activates CXCR3 and CXCR5.
- CXCL12 activates CXCR4 and ACKR3.
- CXCL16 activates CXCR6.
- TSLP activates the complex of CRLF2 + IL7R.
- CLCF1 activates the complex of CNTFR + LIFR + IL6ST.
- CNTF activates the complex of CNTFR + LIFR + IL6ST.
- CTF1/105823083 [CTF2] activates the complex of LIFR + IL6ST.
- LIF activates the complex of LIFR + IL6ST.
- IL36B activates the complex of IL1RAP + IL36R.
- IL36G activates the complex of IL1RAP + IL36R.
- IL38 activates the complex of IL1RAP + IL36R.
- IL37 activates the complex of IL18RAP + IL18R1.
- EDA activates EDAR.
- EDA activates EDA2R.
- NGF activates NGFR.
- GDF10 is linked to the complex of ACVR1B + ACVR2A (relation type not given).
- GDF11 is linked to the complex of TGFBR1 + ACVR2A, the complex of TGFBR1 + ACVR2B, the complex of ACVR1B + ACVR2A and the complex of ACVR1B + ACVR2B (relation type not given).
- CCL16 activates CCR1.
- CCL23 activates CCR1.
- CCL23 activates CCR3.
- CCL13 activates CCR1, CCR3, ACKR4 and CCR2.
- IL5 activates the complex of IL5RA + CSF2RB.
- CSF2 activates the complex of CSF2RB + CSF2RA.
- IL4 activates IL4R, the complex of IL13RA1 + IL4R and the complex of IL4R + IL13RA2.
- OSM activates the complex of LIFR + IL6ST.
- OSM activates the complex of OSMR + IL6ST.
- IL17A activates the complex of IL17RA + IL17RC.
- IL33 activates the complex of IL33R + IL1RAP.
- TNFSF11 activates TNFRSF11B and TNFRSF11A.
- TNFSF12 activates TNFRSF12A.
- CD70 activates CD27.
- TNFSF8 activates TNFRSF8.
- INHBA is linked to the complex of ACVR1B + ACVR2A and the complex of ACVR1B + ACVR2B (relation type not given).
- INHBB is linked to the complex of ACVR1B + ACVR2A, the complex of ACVR1B + ACVR2B, the complex of ACVR1C + ACVR2A and the complex of ACVR1C + ACVR2B (relation type not given).
- GDF1 is linked to the complex of ACVR1B + ACVR2A, the complex of ACVR1B + ACVR2B, the complex of ACVR1C + ACVR2A and the complex of ACVR1C + ACVR2B (relation type not given).
- GDF3 is linked to the complex of ACVR1B + ACVR2A, the complex of ACVR1B + ACVR2B, the complex of ACVR1C + ACVR2A and the complex of ACVR1C + ACVR2B (relation type not given).
- NODAL is linked to the complex of ACVR1B + ACVR2A, the complex of ACVR1B + ACVR2B, the complex of ACVR1C + ACVR2A and the complex of ACVR1C + ACVR2B (relation type not given).
- MSTN activates the complex of TGFBR1 + ACVR2B and the complex of ACVR1B + ACVR2B.
- BMP5 activates the complex of ACVR2A + ACVR1, the complex of ACVR1 + ACVR2B, the complex of BMPR2 + ACVR1, the complex of BMPR1A + ACVR2A, the complex of BMPR1A + ACVR2B, the complex of BMPR1A + BMPR2, the complex of BMPR1B + ACVR2A, the complex of BMPR1B + ACVR2B and the complex of BMPR2 + BMPR1B.
- BMP6 activates the complex of ACVR2A + ACVR1, the complex of ACVR1 + ACVR2B, the complex of BMPR2 + ACVR1, the complex of BMPR1A + ACVR2A, the complex of BMPR1A + ACVR2B, the complex of BMPR1A + BMPR2, the complex of BMPR1B + ACVR2A, the complex of BMPR1B + ACVR2B and the complex of BMPR2 + BMPR1B.
- BMP7 activates the complex of ACVR2A + ACVR1, the complex of ACVR1 + ACVR2B, the complex of BMPR2 + ACVR1, the complex of BMPR1A + ACVR2A, the complex of BMPR1A + ACVR2B, the complex of BMPR1A + BMPR2, the complex of BMPR1B + ACVR2A, the complex of BMPR1B + ACVR2B and the complex of BMPR2 + BMPR1B.
- BMP8A activates the complex of ACVR2A + ACVR1, the complex of ACVR1 + ACVR2B, the complex of BMPR2 + ACVR1, the complex of BMPR1A + ACVR2A, the complex of BMPR1A + ACVR2B, the complex of BMPR1A + BMPR2, the complex of BMPR1B + ACVR2A, the complex of BMPR1B + ACVR2B and the complex of BMPR2 + BMPR1B.
- CCL7 activates CCR1, CCR3 and CCR2.
- 105813535 [CCL2] activates CCR2.
- CCL11 activates CCR3.
- CCL24 activates CCR3.
- 105821125 [XCL] activates XCR1.
- IL13 activates the complex of IL13RA1 + IL4R, the complex of IL4R + IL13RA2, IL13RA1 and IL13RA2.
- IL10 activates the complex of IL10RB + IL10RA.
- IL19 activates the complex of IL20RA + IL20RB.
- 105813769 [IL17F]/105813770 [IL17F] activates the complex of IL17RA + IL17RC.
- IL17B activates IL17RB.
- IL17C activates IL17RE.
- CD40LG activates CD40.
- TNFSF9 activates TNFRSF9.
- TNFSF4 activates TNFRSF4.
- TNFSF18 activates TNFRSF18.
- GDF9 is linked to the complex of ACVR1B + BMPR2 (relation type not given).
- CCL27 activates CCR2, CCR3 and CCR10.
- CCL28 activates CCR3 and CCR10.
- CCL20 activates CCR6.
- CX3CL1 activates CX3CR1.
- EPO activates EPOR.
- 105822566 [GH] activates GHR.
- PRL activates PRLR.
- THPO activates MPL.
- IL20 activates the complex of IL20RA + IL20RB and the complex of IL22RA1 + IL20RB.
- IL24 activates the complex of IL20RA + IL20RB and the complex of IL22RA1 + IL20RB.
- IL22 activates the complex of IL10RB + IL22RA1.
- IL26 activates the complex of IL20RA + IL10RB.
- IL25 activates the complex of IL17RB + IL17RA.
- IL16 activates CD4.
- TNFSF13 activates TNFRSF17 and TNFRSF13B.
- TNFSF13B activates TNFRSF17, TNFRSF13B and TNFRSF13C.
- AMH is linked to the complex of ACVR1 + AMHR2 and the complex of BMPR1A + AMHR2 (relation type not given).
- CSF3 activates CSF3R.
- LEP activates LEPR.
- 105820524 [IFNL2_3] activates the complex of IL10RB + IFNLR1.
- IL34 activates CSF1R.
- CSF1 activates CSF1R.

Genes
- CCL1 (105813511): C-C motif chemokine 1 [K05514]
- CCL25 (105807768): C-C motif chemokine 25 [K13072]
- CCL19 (105819845): C-C motif chemokine 19 [K05512]
- CCL21 (105819855): C-C motif chemokine 21 [K16062]
- 105813852: C-C motif chemokine 3 [K05408]
- 105813862: C-C motif chemokine 3 [K05408]
- CCL4 (105813847): C-C motif chemokine 4 [K12964]
- CCL17 (105820851): C-C motif chemokine 17 [K21083]
- CCL22 (105820859): C-C motif chemokine 22 [K21095]
- CCL5 (105813849): C-C motif chemokine 5 [K12499]
- CCL8 (105813541): C-C motif chemokine 8 [K16596]
- CCL14 (105813858): C-C motif chemokine 14 [K21092]
- CCL16 (105813848): C-C motif chemokine 16 [K21093]
- CCL23 (105813833): LOW QUALITY PROTEIN: C-C motif chemokine 23 [K05511]
- CCL13 (105813510): C-C motif chemokine 13 [K16595]
- CCL7 (105813536): C-C motif chemokine 7 [K05509]
- 105813535: C-C motif chemokine 2 [K14624]
- CCL11 (105813540): eotaxin [K16597]
- CCL24 (105807022): C-C motif chemokine 24 [K21097]
- CCL27 (105820360): C-C motif chemokine 27 [K16598]
- CCL28 (105826741): C-C motif chemokine 28 [K05513]
- CCL20 (105808769): C-C motif chemokine 20 isoform X1 [K14625]
- 105822828: C-X-C motif chemokine 5/6 [K05506]
- CXCL8 (105822820): interleukin-8 [K10030]
- PPBP (105822825): platelet basic protein [K10029]
- 105822815: platelet factor 4-like [K05407]
- CXCL9 (105815753): C-X-C motif chemokine 9 [K05416]
- CXCL10 (105815749): C-X-C motif chemokine 10 [K12671]
- CXCL11 (105815750): C-X-C motif chemokine 11 [K12672]
- CXCL13 (105815725): C-X-C motif chemokine 13 [K10032]
- CXCL12 (105818048): stromal cell-derived factor 1 isoform X1 [K10031]
- CXCL16 (105822883): C-X-C motif chemokine 16 [K10035]
- CXCL14 (105816047): C-X-C motif chemokine 14 isoform X1 [K10033]
- CXCL17 (105817591): VEGF coregulated chemokine 1 [K22627]
- 105821125: lymphotactin-like [K05507]
- CX3CL1 (105820857): fractalkine [K05508]
- IL2 (105815260): interleukin-2 [K05429]
- IL4 (105816021): interleukin-4 isoform X1 [K05430]
- IL7 (105825332): interleukin-7 isoform X1 [K05431]
- IL9 (105811988): interleukin-9 [K05432]
- IL21 (105815254): interleukin-21 [K05434]
- TSLP (105822515): thymic stromal lymphopoietin [K05436]
- IL5 (105821008): interleukin-5 [K05428]
- CSF2 (105821018): granulocyte-macrophage colony-stimulating factor [K05427]
- IL13 (105816022): interleukin-13 [K05435]
- EPO (105805971): erythropoietin isoform X1 [K05437]
- 105822566: growth hormone [K05438]
- PRL (105805714): prolactin [K05439]
- THPO (105807921): thrombopoietin isoform X1 [K06854]
- CSF3 (105824115): granulocyte colony-stimulating factor [K05423]
- LEP (105826739): leptin isoform X1 [K05424]
- IL6 (105822445): interleukin-6 [K05405]
- IL11 (105809387): interleukin-11 [K05417]
- IL12A (105809128): interleukin-12 subunit alpha [K05406]
- IL12B (105810764): interleukin-12 subunit beta [K05425]
- IL23A (105817087): interleukin-23 subunit alpha [K05426]
- IL27 (105823123): interleukin-27 subunit alpha [K22629]
- EBI3 (105811897): interleukin-27 subunit beta isoform X1 [K24476]
- IL31 (105825573): interleukin-31 [K22631]
- CLCF1 (105827365): cardiotrophin-like cytokine factor 1 [K05421]
- CNTF (105810052): ciliary neurotrophic factor [K05420]
- CTF1 (105823122): cardiotrophin-1 isoform X1 [K05422]
- 105823083: cardiotrophin 2 [K24382]
- LIF (105821284): leukemia inhibitory factor [K05419]
- OSM (105821285): oncostatin-M [K05418]
- IL10 (105805858): interleukin-10 [K05443]
- IL19 (105805863): interleukin-19 [K05444]
- IL20 (105805839): interleukin-20 [K22667]
- IL24 (105805840): interleukin-24 [K22668]
- IL22 (105808392): interleukin-22 [K05445]
- IL26 (105808400): interleukin-26 [K05446]
- 105820524: interferon lambda 2/3 [K22669]
- 105827001: interferon alpha [K05414]
- IFNB1 (105827006): interferon beta [K05415]
- 105827007: interferon omega [K05440]
- IFNW1 (105827008): interferon omega-1 [K05440]
- IFNK (105812039): interferon kappa [K05441]
- IFNE (105826991): LOW QUALITY PROTEIN: interferon epsilon [K05442]
- IFNG (105808396): interferon gamma [K04687]
- IL1A (105820319): interleukin-1 alpha [K04383]
- IL1B (105820326): interleukin-1 beta [K04519]
- IL1RN (105820330): interleukin-1 receptor antagonist protein isoform X1 [K05481]
- IL36RN (105820320): interleukin-36 receptor antagonist protein [K05483]
- IL36B (105820308): interleukin-36 beta [K05486]
- IL36G (105820307): interleukin-36 gamma [K05487]
- IL38 (105820317): interleukin-1 family member 10 [K05488]
- IL37 (105820306): interleukin-37 [K05485]
- IL33 (105812838): interleukin-33 [K12967]
- IL17A (105813796): interleukin-17A [K05489]
- 105813769: interleukin-17F-like [K05494]
- 105813770: interleukin-17F-like [K05494]
- IL17B (105821556): interleukin-17B [K05490]
- IL17C (105821043): interleukin-17C [K05491]
- IL17D (105808166): interleukin-17D [K05492]
- IL25 (105814150): interleukin-25 [K05493]
- IL16 (105822141): pro-interleukin-16 [K22628]
- IL34 (105807969): interleukin-34 [K22633]
- CSF1 (105825541): macrophage colony-stimulating factor 1 isoform X1 [K05453]
- TNF (105817905): tumor necrosis factor isoform X1 [K03156]
- LTA (105817906): lymphotoxin-alpha [K05468]
- LTB (105817904): lymphotoxin-beta isoform X1 [K03157]
- TNFSF14 (105811983): tumor necrosis factor ligand superfamily member 14 [K05477]
- FASLG (105821114): tumor necrosis factor ligand superfamily member 6 isoform X1 [K04389]
- TNFSF15 (105807728): tumor necrosis factor ligand superfamily member 15 [K05478]
- TNFSF10 (105806953): tumor necrosis factor ligand superfamily member 10 [K04721]
- EDA (105809324): ectodysplasin-A isoform X1 [K05480]
- NGF (105810582): beta-nerve growth factor [K02582]
- TNFSF11 (105813945): tumor necrosis factor ligand superfamily member 11 [K05473]
- TNFSF12 (105819481): tumor necrosis factor ligand superfamily member 12 [K05474]
- CD70 (105811848): CD70 antigen [K05470]
- TNFSF8 (105807726): tumor necrosis factor ligand superfamily member 8 [K05471]
- CD40LG (105819267): CD40 ligand isoform X1 [K03161]
- TNFSF9 (105811849): tumor necrosis factor ligand superfamily member 9 [K05472]
- TNFSF4 (105821122): tumor necrosis factor ligand superfamily member 4 [K05469]
- TNFSF18 (105821120): tumor necrosis factor ligand superfamily member 18 [K05479]
- TNFSF13 (105819480): tumor necrosis factor ligand superfamily member 13 isoform X1 [K05475]
- TNFSF13B (105805109): tumor necrosis factor ligand superfamily member 13B [K05476]
- TGFB1 (105820566): transforming growth factor beta-1 isoform X1 [K13375]
- TGFB2 (105826908): transforming growth factor beta-2 isoform X1 [K13376]
- TGFB3 (105819930): transforming growth factor beta-3 isoform X1 [K13377]
- GDF15 (105818122): growth/differentiation factor 15 [K05504]
- GDF2 (105815981): growth/differentiation factor 2 [K05503]
- BMP10 (105812077): bone morphogenetic protein 10 [K22670]
- INHA (105808771): inhibin alpha chain [K05500]
- BMP3 (105812685): bone morphogenetic protein 3 [K05496]
- GDF10 (105815989): bone morphogenetic protein 3B isoform X1 [K22674]
- GDF11 (105817219): growth/differentiation factor 11 [K22679]
- MSTN (105813287): growth/differentiation factor 8 [K05497]
- INHBA (105818510): inhibin beta A chain [K04667]
- INHBB (105810657): inhibin beta B chain [K22687]
- GDF1 (105818134): embryonic growth/differentiation factor 1 [K05495]
- GDF3 (105805056): growth/differentiation factor 3 [K22672]
- NODAL (105821913): nodal homolog [K04666]
- GDF9 (105816046): growth/differentiation factor 9 [K22673]
- INHBC (105818509): inhibin beta C chain [K22688]
- INHBE (105818526): inhibin beta E chain [K22689]
- AMH (105811249): muellerian-inhibiting factor [K04665]
- BMP2 (105806184): bone morphogenetic protein 2 [K21283]
- BMP4 (105825859): bone morphogenetic protein 4 [K04662]
- GDF5 (105827564): growth/differentiation factor 5 [K04664]
- GDF6 (105809761): growth/differentiation factor 6 [K20012]
- GDF7 (105817404): growth/differentiation factor 7 [K20013]
- BMP15 (105809055): LOW QUALITY PROTEIN: bone morphogenetic protein 15 [K05498]
- BMP5 (105813890): bone morphogenetic protein 5 [K04663]
- BMP6 (105806488): bone morphogenetic protein 6 [K16620]
- BMP7 (105811594): bone morphogenetic protein 7 [K16621]
- BMP8A (105812339): bone morphogenetic protein 8A [K16622]
- CCR8 (105816642): C-C chemokine receptor type 8 [K04183]
- CCR9 (105805186): C-C chemokine receptor type 9 [K04184]
- ACKR4 (105826397): atypical chemokine receptor 4 [K04186]
- CCR7 (105822921): C-C chemokine receptor type 7 isoform X1 [K04182]
- CCR4 (105812430): C-C chemokine receptor type 4 [K04179]
- CCR5 (105805826): C-C chemokine receptor type 5 [K04180]
- CCR3 (105817505): C-C chemokine receptor type 3 [K04178]
- CCR2 (105805835): C-C chemokine receptor type 2 [K04177]
- CCR1 (105804907): C-C chemokine receptor type 1 [K04176]
- CCR10 (105820216): C-C chemokine receptor type 10 [K04185]
- CCR6 (105822320): C-C chemokine receptor type 6 [K04181]
- CXCR1 (105808759): C-X-C chemokine receptor type 1 [K04175]
- CXCR2 (105808764): C-X-C chemokine receptor type 2 [K05050]
- 105808775: C-X-C chemokine receptor type 2-like [K05050]
- 105808778: C-X-C chemokine receptor type 2-like [K05050]
- CXCR3 (105809543): C-X-C chemokine receptor type 3 [K04188]
- CXCR5 (105819206): C-X-C chemokine receptor type 5 [K04190]
- CXCR4 (105815381): C-X-C chemokine receptor type 4 isoform X1 [K04189]
- ACKR3 (105814000): atypical chemokine receptor 3 [K04304]
- CXCR6 (105805194): C-X-C chemokine receptor type 6 [K04191]
- XCR1 (105817597): chemokine XC receptor 1 [K04193]
- CX3CR1 (105813227): CX3C chemokine receptor 1 [K04192]
- IL2RA (105826916): interleukin-2 receptor subunit alpha [K05068]
- IL2RB (105805206): interleukin-2 receptor subunit beta isoform X1 [K05069]
- IL2RG (105809985): cytokine receptor common subunit gamma [K05070]
- IL4R (105810941): interleukin-4 receptor subunit alpha isoform X1 [K05071]
- IL7R (105814655): interleukin-7 receptor subunit alpha [K05072]
- IL9R (105822580): interleukin-9 receptor [K05073]
- IL15RA (105826899): interleukin-15 receptor subunit alpha [K05074]
- IL21R (105810940): interleukin-21 receptor [K05075]
- CRLF2 (105819030): cytokine receptor-like factor 2 [K05078]
- IL3RA (105820355): interleukin-3 receptor subunit alpha isoform X1 [K04737]
- CSF2RB (105805213): cytokine receptor common subunit beta [K04738]
- IL5RA (105822296): interleukin-5 receptor subunit alpha [K05067]
- CSF2RA (105819031): LOW QUALITY PROTEIN: granulocyte-macrophage colony-stimulating factor receptor subunit alpha [K05066]
- IL13RA1 (105817759): interleukin-13 receptor subunit alpha-1 [K05076]
- IL13RA2 (105817732): interleukin-13 receptor subunit alpha-2 [K05077]
- EPOR (105807826): erythropoietin receptor [K05079]
- GHR (105826710): growth hormone receptor [K05080]
- PRLR (105807202): prolactin receptor isoform X1 [K05081]
- MPL (105814102): thrombopoietin receptor [K05082]
- CSF3R (105808649): granulocyte colony-stimulating factor receptor isoform X1 [K05061]
- LEPR (105806243): leptin receptor [K05062]
- IL6R (105821988): interleukin-6 receptor subunit alpha isoform X1 [K05055]
- IL6ST (105819129): interleukin-6 receptor subunit beta isoform X1 [K05060]
- IL11RA (105820331): interleukin-11 receptor subunit alpha isoform X1 [K05056]
- IL12RB1 (105818120): interleukin-12 receptor subunit beta-1 [K05063]
- IL12RB2 (105817919): interleukin-12 receptor subunit beta-2 [K05064]
- IL23R (105817918): interleukin-23 receptor [K05065]
- IL27RA (105807866): interleukin-27 receptor subunit alpha [K19598]
- IL31RA (105819104): interleukin-31 receptor subunit alpha [K22630]
- CNTFR (105820173): ciliary neurotrophic factor receptor subunit alpha [K05059]
- LIFR (105814497): leukemia inhibitory factor receptor [K05058]
- OSMR (105814506): oncostatin-M-specific receptor subunit beta [K05057]
- IL10RA (105819254): interleukin-10 receptor subunit alpha isoform X1 [K05134]
- IL10RB (105820834): interleukin-10 receptor subunit beta isoform X1 [K05135]
- IL20RA (105827167): interleukin-20 receptor subunit alpha isoform X1 [K05136]
- IL20RB (105825861): interleukin-20 receptor subunit beta [K05137]
- IL22RA1 (105815711): interleukin-22 receptor subunit alpha-1 isoform X1 [K05138]
- IFNLR1 (105815673): interferon lambda receptor 1 isoform X1 [K05140]
- IFNAR1 (105820771): interferon alpha/beta receptor 1 [K05130]
- IFNAR2 (105820833): interferon alpha/beta receptor 2 isoform X1 [K05131]
- IFNGR1 (105827142): interferon gamma receptor 1 [K05132]
- IFNGR2 (105820775): interferon gamma receptor 2 [K05133]
- IL1R1 (105808263): interleukin-1 receptor type 1 [K04386]
- IL1RAP (105808785): interleukin-1 receptor accessory protein isoform X1 [K04723]
- IL1R2 (105808352): interleukin-1 receptor type 2 [K04387]
- IL36R (105808262): interleukin-1 receptor-like 2 [K05172]
- IL18R1 (105808308): interleukin-18 receptor 1 isoform X1 [K05173]
- IL18RAP (105808306): interleukin-18 receptor accessory protein isoform X1 [K05174]
- IL33R (105808311): interleukin-1 receptor-like 1 [K05171]
- IL17RA (105815810): interleukin-17 receptor A isoform X1 [K05164]
- IL17RC (105812441): interleukin-17 receptor C isoform X1 [K05166]
- IL17RB (105807184): interleukin-17 receptor B [K05165]
- IL17RE (105812153): interleukin-17 receptor E [K05168]
- CD4 (105805024): T-cell surface glycoprotein CD4 [K06454]
- CSF1R (105821583): macrophage colony-stimulating factor 1 receptor [K05090; EC 2.7.10.1]
- TNFRSF1A (105805081): tumor necrosis factor receptor superfamily member 1A [K03158]
- TNFRSF1B (105824987): tumor necrosis factor receptor superfamily member 1B isoform X1 [K05141]
- LTBR (105805078): tumor necrosis factor receptor superfamily member 3 [K03159]
- TNFRSF14 (105823464): tumor necrosis factor receptor superfamily member 14 isoform X1 [K05152]
- TNFRSF6B (105818560): tumor necrosis factor receptor superfamily member 6B [K05143]
- FAS (105822691): tumor necrosis factor receptor superfamily member 6 [K04390]
- TNFRSF25 (105824904): tumor necrosis factor receptor superfamily member 25 isoform X1 [K05160]
- 105825241: tumor necrosis factor receptor superfamily member 10A-like [K04722]
- 105826925: tumor necrosis factor receptor superfamily member 10B-like [K04722]
- 105807185: tumor necrosis factor receptor superfamily member 10A-like [K04722]
- TNFRSF21 (105826672): tumor necrosis factor receptor superfamily member 21 [K05157]
- EDAR (105826325): tumor necrosis factor receptor superfamily member EDAR [K05162]
- EDA2R (105809527): tumor necrosis factor receptor superfamily member 27 isoform X1 [K05163]
- NGFR (105825293): tumor necrosis factor receptor superfamily member 16 [K02583]
- TNFRSF11B (105812170): tumor necrosis factor receptor superfamily member 11B [K05148]
- TNFRSF11A (105811140): tumor necrosis factor receptor superfamily member 11A [K05147]
- TNFRSF12A (105813137): tumor necrosis factor receptor superfamily member 12A [K05149]
- CD27 (105805085): CD27 antigen [K05144]
- TNFRSF8 (105824860): tumor necrosis factor receptor superfamily member 8 [K05145]
- CD40 (105807125): tumor necrosis factor receptor superfamily member 5 isoform X1 [K03160]
- TNFRSF9 (105824914): tumor necrosis factor receptor superfamily member 9 isoform X1 [K05146]
- TNFRSF4 (105820953): tumor necrosis factor receptor superfamily member 4 [K05142]
- TNFRSF18 (105820906): tumor necrosis factor receptor superfamily member 18 [K05154]
- TNFRSF17 (105813035): tumor necrosis factor receptor superfamily member 17 [K05153]
- TNFRSF13B (105816082): tumor necrosis factor receptor superfamily member 13B [K05150]
- TNFRSF13C (105805260): tumor necrosis factor receptor superfamily member 13C [K05151]
- TNFRSF19 (105814786): tumor necrosis factor receptor superfamily member 19 isoform X1 [K05155]
- RELT (105811527): tumor necrosis factor receptor superfamily member 19L [K05156]
- RELL2 (105811561): RELT-like protein 2 [K26541]
- RELL1 (105810511): RELT-like protein 1 [K26541]
- TGFBR1 (105805373): TGF-beta receptor type-1 [K04674; EC 2.7.11.30]
- TGFBR2 (105810553): TGF-beta receptor type-2 isoform X1 [K04388; EC 2.7.11.30]
- ACVRL1 (105815856): serine/threonine-protein kinase receptor R3 [K13594; EC 2.7.11.30]
- ACVR2A (105822230): activin receptor type-2A [K04670; EC 2.7.11.30]
- BMPR2 (105819430): bone morphogenetic protein receptor type-2 [K04671; EC 2.7.11.30]
- ACVR2B (105813950): activin receptor type-2B [K13596; EC 2.7.11.30]
- ACVR1B (105818480): activin receptor type-1B [K13567; EC 2.7.11.30]
- ACVR1C (105807389): activin receptor type-1C isoform X1 [K13568; EC 2.7.11.30]
- ACVR1 (105807400): activin receptor type-1 [K04675; EC 2.7.11.30]
- AMHR2 (105818056): anti-Muellerian hormone type-2 receptor isoform X1 [K04672; EC 2.7.11.30]
- BMPR1A (105815973): bone morphogenetic protein receptor type-1A [K04673; EC 2.7.11.30]
- BMPR1B (105812669): bone morphogenetic protein receptor type-1B isoform X1 [K13578; EC 2.7.11.30]
